Pyridoxine 5'-phosphate biosynthesis in Vulgatibacter incomptus

Class: Cofactor biosynthesis. Proteins placed by automatic annotation (unreviewed entries).

Sub-pathway: pyridoxine 5'-phosphate from D-erythrose 4-phosphate
Step 3 of 5: phosphoserine transaminase (EC 2.6.1.52). Genes: serC (AKJ08_0267, A0A0K1P8N2)
  4-(phosphooxy)-L-threonine + 2-oxoglutarate = (R)-3-hydroxy-2-oxo-4-phosphooxybutanoate + L-glutamate [RHEA:16573]
  O-phospho-L-serine + 2-oxoglutarate = 3-phosphooxypyruvate + L-glutamate [RHEA:14329]
Step 4 of 5: 4-hydroxythreonine-4-phosphate dehydrogenase (EC 1.1.1.262). Genes: pdxA (AKJ08_3314, A0A0K1PHE0)
  4-(phosphooxy)-L-threonine + NAD(+) = 3-amino-2-oxopropyl phosphate + CO2 + NADH [RHEA:32275]
Step 5 of 5: pyridoxine 5'-phosphate synthase (EC 2.6.99.2). Genes: pdxJ (AKJ08_2014, A0A0K1PDP4)
  3-amino-2-oxopropyl phosphate + 1-deoxy-D-xylulose 5-phosphate = pyridoxine 5'-phosphate + phosphate + 2 H2O + H(+) [RHEA:15265]
